A KEGG organism pathway
Organism: Leclercia adecarboxylata (Prokaryotes > Bacteria > Enterobacteria > Leclercia)
Derived from the reference map by orthology, which does not show that the pathway is active here.

Reaction sequence 1
Step 1: 5-Phospho-alpha-D-ribose 1-diphosphate + L-Glutamine => 5-Phosphoribosylamine. 5-Phosphoribosylamine + Diphosphate + L-Glutamate <=> L-Glutamine + 5-Phospho-alpha-D-ribose 1-diphosphate + H2O (R01072, EC 2.4.2.14). Catalysed by amidophosphoribosyltransferase: APT61_06715.
Step 2: 5-Phosphoribosylamine => 5'-Phosphoribosylglycinamide. ATP + 5-Phosphoribosylamine + Glycine <=> ADP + Orthophosphate + 5'-Phosphoribosylglycinamide (R04144, EC 6.3.4.13). Catalysed by phosphoribosylamine---glycine ligase: APT61_21110.
Step 3: 5'-Phosphoribosylglycinamide => 5'-Phosphoribosyl-N-formylglycinamide. 10-Formyltetrahydrofolate + 5'-Phosphoribosylglycinamide <=> Tetrahydrofolate + 5'-Phosphoribosyl-N-formylglycinamide (R04325, EC 2.1.2.2). Catalysed by phosphoribosylglycinamide formyltransferase 1: purN (APT61_06135). Alternatively: Formate + ATP + 5'-Phosphoribosylglycinamide <=> ADP + Orthophosphate + 5'-Phosphoribosyl-N-formylglycinamide (R06974, EC 6.3.1.21). Catalysed by phosphoribosylglycinamide formyltransferase 2: APT61_08635.
Step 4: 5'-Phosphoribosyl-N-formylglycinamide => 2-(Formamido)-N1-(5'-phosphoribosyl)acetamidine. ATP + 5'-Phosphoribosyl-N-formylglycinamide + L-Glutamine + H2O <=> ADP + Orthophosphate + 2-(Formamido)-N1-(5'-phosphoribosyl)acetamidine + L-Glutamate (R04463, EC 6.3.5.3). Catalysed by phosphoribosylformylglycinamidine synthase: APT61_05850.
Step 5: 2-(Formamido)-N1-(5'-phosphoribosyl)acetamidine => Aminoimidazole ribotide. ATP + 2-(Formamido)-N1-(5'-phosphoribosyl)acetamidine <=> ADP + Orthophosphate + Aminoimidazole ribotide (R04208, EC 6.3.3.1). Catalysed by phosphoribosylformylglycinamidine cyclo-ligase: APT61_06140.
Step 6: Aminoimidazole ribotide => 5-Carboxyamino-1-(5-phospho-D-ribosyl)imidazole. ATP + Aminoimidazole ribotide + HCO3- <=> ADP + Orthophosphate + 5-Carboxyamino-1-(5-phospho-D-ribosyl)imidazole (R07404, EC 6.3.4.18). Catalysed by 5-(carboxyamino)imidazole ribonucleotide synthase: APT61_17005.
Step 7: 5-Carboxyamino-1-(5-phospho-D-ribosyl)imidazole <=> 1-(5-Phospho-D-ribosyl)-5-amino-4-imidazolecarboxylate (R07405, EC 5.4.99.18). Catalysed by 5-(carboxyamino)imidazole ribonucleotide mutase: purE (APT61_17000).
Step 8: 1-(5-Phospho-D-ribosyl)-5-amino-4-imidazolecarboxylate <=> 1-(5'-Phosphoribosyl)-5-amino-4-(N-succinocarboxamide)-imidazole. ATP + 1-(5-Phospho-D-ribosyl)-5-amino-4-imidazolecarboxylate + L-Aspartate <=> ADP + Orthophosphate + 1-(5'-Phosphoribosyl)-5-amino-4-(N-succinocarboxamide)-imidazole (R04591, EC 6.3.2.6). Catalysed by phosphoribosylaminoimidazole-succinocarboxamide synthase: APT61_06200.
Step 9: 1-(5'-Phosphoribosyl)-5-amino-4-(N-succinocarboxamide)-imidazole <=> 1-(5'-Phosphoribosyl)-5-amino-4-imidazolecarboxamide. 1-(5'-Phosphoribosyl)-5-amino-4-(N-succinocarboxamide)-imidazole <=> Fumarate + 1-(5'-Phosphoribosyl)-5-amino-4-imidazolecarboxamide (R04559, EC 4.3.2.2). Catalysed by adenylosuccinate lyase: APT61_13805.
Step 10: 1-(5'-Phosphoribosyl)-5-amino-4-imidazolecarboxamide => 1-(5'-Phosphoribosyl)-5-formamido-4-imidazolecarboxamide. 10-Formyltetrahydrofolate + 1-(5'-Phosphoribosyl)-5-amino-4-imidazolecarboxamide <=> Tetrahydrofolate + 1-(5'-Phosphoribosyl)-5-formamido-4-imidazolecarboxamide (R04560, EC 2.1.2.3). Catalysed by phosphoribosylaminoimidazolecarboxamide formyltransferase / IMP cyclohydrolase: purH (APT61_21105).
Step 11: 1-(5'-Phosphoribosyl)-5-formamido-4-imidazolecarboxamide <=> IMP. IMP + H2O <=> 1-(5'-Phosphoribosyl)-5-formamido-4-imidazolecarboxamide (R01127, EC 3.5.4.10). Catalysed by phosphoribosylaminoimidazolecarboxamide formyltransferase / IMP cyclohydrolase: purH.

Reaction sequence 2 (genes listed for only part of it)
Step 1: AMP => IMP. Reaction R00181. No gene is listed for this step.
Step 2: IMP => Inosine. IMP + H2O <=> Inosine + Orthophosphate (R01126, EC 3.1.3.5, 3.1.3.-). Catalysed by 5'-nucleotidase: APT61_16280; 5'/3'-nucleotidase: surE (APT61_04735); 5'-nucleotidase / UDP-sugar diphosphatase: ushA (APT61_17085); GMP/IMP 5'-nucleotidase: APT61_01760.
Step 3: From the substrate of step 1: AMP => Adenosine. AMP + H2O <=> Adenosine + Orthophosphate (R00183, EC 3.1.3.5). Catalysed by 5'-nucleotidase: APT61_16280; 5'/3'-nucleotidase: surE; 5'-nucleotidase / UDP-sugar diphosphatase: ushA.
Step 4: Adenosine => Inosine. Adenosine + H2O <=> Inosine + Ammonia (R01560, EC 3.5.4.4). Catalysed by adenosine deaminase: APT61_12520; purine-nucleoside/S-methyl-5'-thioadenosine phosphorylase / adenosine deaminase: APT61_05665.
Step 5: Inosine <=> Hypoxanthine. Inosine + Orthophosphate <=> Hypoxanthine + alpha-D-Ribose 1-phosphate (R01863, EC 2.4.2.1). Catalysed by purine-nucleoside phosphorylase: deoD (APT61_19140); purine-nucleoside/S-methyl-5'-thioadenosine phosphorylase / adenosine deaminase: APT61_05665; purine/pyrimidine-nucleoside phosphorylase: APT61_17540.
Step 6: Hypoxanthine => Xanthine. Hypoxanthine + NAD+ + H2O <=> Xanthine + NADH + H+ (R01768, EC 1.17.1.4). Catalysed by xanthine dehydrogenase YagR molybdenum-binding subunit: APT61_17855; xanthine dehydrogenase YagS FAD-binding subunit: APT61_17850; xanthine dehydrogenase YagT iron-sulfur-binding subunit: APT61_17845.
Step 7: Xanthine => Urate. Xanthine + NAD+ + H2O <=> Urate + NADH + H+ (R02103, EC 1.17.1.4). Catalysed by xanthine dehydrogenase YagR molybdenum-binding subunit: APT61_17855; xanthine dehydrogenase YagS FAD-binding subunit: APT61_17850; xanthine dehydrogenase YagT iron-sulfur-binding subunit: APT61_17845.

Reaction sequence 3
Step 1: IMP => Xanthosine 5'-phosphate. IMP + NAD+ + H2O <=> Xanthosine 5'-phosphate + NADH + H+ (R01130, EC 1.1.1.205). Catalysed by IMP dehydrogenase: APT61_06075.
Step 2: Xanthosine 5'-phosphate => GMP. ATP + Xanthosine 5'-phosphate + Ammonia <=> AMP + Diphosphate + GMP (R01230, EC 6.3.5.2). Catalysed by GMP synthase (glutamine-hydrolysing): guaA (APT61_06080). Alternatively: ATP + Xanthosine 5'-phosphate + L-Glutamine + H2O <=> AMP + Diphosphate + GMP + L-Glutamate (R01231, EC 6.3.5.2). Catalysed by GMP synthase (glutamine-hydrolysing): guaA.
Step 3: GMP <=> GDP. ATP + GMP <=> ADP + GDP (R00332, EC 2.7.4.8). Catalysed by guanylate kinase: gmk (APT61_21735).
Step 4: GDP <=> GTP. ATP + GDP <=> ADP + GTP (R00330, EC 2.7.4.6). Catalysed by nucleoside-diphosphate kinase: APT61_06000.

Reaction sequence 4
Step 1: IMP => N6-(1,2-Dicarboxyethyl)-AMP. GTP + IMP + L-Aspartate <=> GDP + Orthophosphate + N6-(1,2-Dicarboxyethyl)-AMP (R01135, EC 6.3.4.4). Catalysed by adenylosuccinate synthase: APT61_20320.
Step 2: N6-(1,2-Dicarboxyethyl)-AMP => AMP. N6-(1,2-Dicarboxyethyl)-AMP <=> Fumarate + AMP (R01083, EC 4.3.2.2). Catalysed by adenylosuccinate lyase: APT61_13805.
Step 3: AMP <=> ADP. ATP + AMP <=> 2 ADP (R00127, EC 2.7.4.3). Catalysed by adenylate kinase: adk (APT61_17110).
Step 4: ADP <=> ATP. ATP + NDP <=> ADP + Nucleoside triphosphate (R00331, EC 2.7.4.6). Catalysed by nucleoside-diphosphate kinase: APT61_06000.

Reaction sequence 5
Step 1: ADP => dADP. dADP + Thioredoxin disulfide + H2O <=> Thioredoxin + ADP (R02017, EC 1.17.4.1). Catalysed by ribonucleoside-diphosphate reductase alpha chain: APT61_05100, APT61_06990; ribonucleoside-diphosphate reductase beta chain: APT61_05095, APT61_06985.
Step 2: dADP <=> dATP. ATP + dADP <=> ADP + dATP (R01137, EC 2.7.4.6). Catalysed by nucleoside-diphosphate kinase: APT61_06000.
Step 3: New starting compound: GDP => dGDP. dGDP + Thioredoxin disulfide + H2O <=> GDP + Thioredoxin (R02019, EC 1.17.4.1). Catalysed by ribonucleoside-diphosphate reductase alpha chain: APT61_05100, APT61_06990; ribonucleoside-diphosphate reductase beta chain: APT61_05095, APT61_06985.
Step 4: dGDP <=> dGTP. ATP + dGDP <=> ADP + dGTP (R01857, EC 2.7.4.6). Catalysed by nucleoside-diphosphate kinase: APT61_06000.
Step 5: New starting compound: CDP => dCDP. dCDP + Thioredoxin disulfide + H2O <=> Thioredoxin + CDP (R02024, EC 1.17.4.1). Catalysed by ribonucleoside-diphosphate reductase alpha chain: APT61_05100, APT61_06990; ribonucleoside-diphosphate reductase beta chain: APT61_05095, APT61_06985.
Step 6: dCDP => dCTP. ATP + dCDP <=> ADP + dCTP (R02326, EC 2.7.4.6). Catalysed by nucleoside-diphosphate kinase: APT61_06000.
Step 7: New starting compound: UDP => dUDP. dUDP + Thioredoxin disulfide + H2O <=> Thioredoxin + UDP (R02018, EC 1.17.4.1). Catalysed by ribonucleoside-diphosphate reductase alpha chain: APT61_05100, APT61_06990; ribonucleoside-diphosphate reductase beta chain: APT61_05095, APT61_06985.
Step 8: dUDP => dUTP. ATP + dUDP <=> ADP + dUTP (R02331, EC 2.7.4.6). Catalysed by nucleoside-diphosphate kinase: APT61_06000.

Reaction sequence 6 (genes listed for only part of it)
Step 1: GMP => Guanosine. GMP + H2O <=> Guanosine + Orthophosphate (R01227, EC 3.1.3.5, 3.1.3.-). Catalysed by 5'-nucleotidase: APT61_16280; 5'/3'-nucleotidase: surE; 5'-nucleotidase / UDP-sugar diphosphatase: ushA; GMP/IMP 5'-nucleotidase: APT61_01760.
Step 2: Guanosine <=> Guanine. Guanosine + Orthophosphate <=> Guanine + alpha-D-Ribose 1-phosphate (R02147, EC 2.4.2.1). Catalysed by purine-nucleoside phosphorylase: deoD; purine-nucleoside/S-methyl-5'-thioadenosine phosphorylase / adenosine deaminase: APT61_05665; purine/pyrimidine-nucleoside phosphorylase: APT61_17540.
Step 3: Guanine => Xanthine. Reaction R01676. No gene is listed for this step.
Step 4: Xanthine => Urate. Reaction R02103 (APT61_17855, APT61_17850, APT61_17845), as in step 7 of reaction sequence 2.

Further reactions
* 5-Hydroxyisourate => 5-Hydroxy-2-oxo-4-ureido-2,5-dihydro-1H-imidazole-5-carboxylate. 5-Hydroxyisourate + H2O <=> 5-Hydroxy-2-oxo-4-ureido-2,5-dihydro-1H-imidazole-5-carboxylate (R06601, EC 3.5.2.17). Catalysed by 5-hydroxyisourate hydrolase: APT61_21840.
* D-Ribose 5-phosphate => 5-Phospho-alpha-D-ribose 1-diphosphate. ATP + D-Ribose 5-phosphate <=> AMP + 5-Phospho-alpha-D-ribose 1-diphosphate (R01049, EC 2.7.6.1). Catalysed by ribose-phosphate pyrophosphokinase: APT61_09170.
* 1-(5'-Phosphoribosyl)-5-amino-4-imidazolecarboxamide <=> 5-Amino-4-imidazolecarboxyamide. 1-(5'-Phosphoribosyl)-5-amino-4-imidazolecarboxamide + Diphosphate <=> 5-Amino-4-imidazolecarboxyamide + 5-Phospho-alpha-D-ribose 1-diphosphate (R04378, EC 2.4.2.7). Catalysed by adenine phosphoribosyltransferase: APT61_17135.
* AMP => Adenine. AMP + H2O <=> Adenine + D-Ribose 5-phosphate (R00182, EC 3.2.2.4). Catalysed by AMP nucleosidase: APT61_07925; pyrimidine/purine-5'-nucleotide nucleosidase: APT61_04555.
* Hypoxanthine => IMP. IMP + Diphosphate <=> Hypoxanthine + 5-Phospho-alpha-D-ribose 1-diphosphate (R01132, EC 2.4.2.8). Catalysed by hypoxanthine phosphoribosyltransferase: APT61_18430.
* Adenine <=> Deoxyadenosine. Deoxyadenosine + Orthophosphate <=> Adenine + 2-Deoxy-D-ribose 1-phosphate (R02557, EC 2.4.2.1). Catalysed by purine-nucleoside phosphorylase: deoD.
* dAMP <=> dADP. ATP + dAMP <=> ADP + dADP (R01547, EC 2.7.4.3). Catalysed by adenylate kinase: adk.
* dAMP <=> Deoxyadenosine. dAMP + H2O <=> Deoxyadenosine + Orthophosphate (R02088, EC 3.1.3.5, 3.1.3.89). Catalysed by 5'-nucleotidase: APT61_16280; 5'/3'-nucleotidase: surE; 5'-deoxynucleotidase: APT61_06815; 5'-nucleotidase / UDP-sugar diphosphatase: ushA.
* Deoxyadenosine => Deoxyinosine. Deoxyadenosine + H2O <=> Deoxyinosine + Ammonia (R02556, EC 3.5.4.4). Catalysed by adenosine deaminase: APT61_12520.
* Deoxyinosine <=> Hypoxanthine. Deoxyinosine + Orthophosphate <=> Hypoxanthine + 2-Deoxy-D-ribose 1-phosphate (R02748, EC 2.4.2.1). Catalysed by purine-nucleoside phosphorylase: deoD.
* AMP <=> Adenine. AMP + Diphosphate <=> Adenine + 5-Phospho-alpha-D-ribose 1-diphosphate (R00190, EC 2.4.2.7). Catalysed by adenine phosphoribosyltransferase: APT61_17135.
* Inosine <=> IMP. ATP + Inosine <=> ADP + IMP (R01131, EC 2.7.1.73). Catalysed by inosine kinase: APT61_17100.
* Adenosine <=> Adenine. Adenosine + Orthophosphate <=> Adenine + alpha-D-Ribose 1-phosphate (R01561, EC 2.4.2.1). Catalysed by purine-nucleoside phosphorylase: deoD; purine-nucleoside/S-methyl-5'-thioadenosine phosphorylase / adenosine deaminase: APT61_05665; purine/pyrimidine-nucleoside phosphorylase: APT61_17540.
* Xanthine => Xanthosine 5'-phosphate. Xanthosine 5'-phosphate + Diphosphate <=> Xanthine + 5-Phospho-alpha-D-ribose 1-diphosphate (R02142, EC 2.4.2.22, 2.4.2.8). Catalysed by hypoxanthine phosphoribosyltransferase: APT61_18430; xanthine phosphoribosyltransferase: APT61_17940.
* Xanthosine 5'-phosphate => Xanthosine. Xanthosine 5'-phosphate + H2O <=> Xanthosine + Orthophosphate (R02719, EC 3.1.3.5). Catalysed by 5'-nucleotidase: APT61_16280; 5'/3'-nucleotidase: surE; 5'-nucleotidase / UDP-sugar diphosphatase: ushA.
* Xanthosine <=> Xanthine. Xanthosine + Orthophosphate <=> Xanthine + alpha-D-Ribose 1-phosphate (R02297, EC 2.4.2.1). Catalysed by purine-nucleoside phosphorylase: deoD; purine/pyrimidine-nucleoside phosphorylase: APT61_17540.
* Urea => HCO3- + Ammonia. Urea + 2 H2O <=> HCO3- + 2 Ammonia (R13420, EC 3.5.1.5). Catalysed by urease subunit alpha: ureC (APT61_03485); urease subunit beta: ureB (APT61_03490); urease subunit gamma: ureA (APT61_03495).
* Carbamoyl phosphate => HCO3- + Ammonia. ATP + Ammonia + HCO3- <=> ADP + Carbamoyl phosphate + H2O (R00150, EC 2.7.2.2). Catalysed by carbamate kinase: APT61_05165.
* P1,P4-Bis(5'-adenosyl)tetraphosphate => ADP. P1,P4-Bis(5'-adenosyl)tetraphosphate + H2O <=> 2 ADP (R00125, EC 3.6.1.41). Catalysed by bis(5'-nucleosyl)-tetraphosphatase (symmetrical): apaH (APT61_18895).
* ATP => AMP. ATP + H2O <=> AMP + Diphosphate (R00087, EC 3.6.1.9). Catalysed by nucleoside triphosphate diphosphatase: mazG (APT61_04625).
* ATP => 3',5'-Cyclic AMP. ATP <=> 3',5'-Cyclic AMP + Diphosphate (R00089, EC 4.6.1.1). Catalysed by adenylate cyclase, class 1: cyaA (APT61_00955).
* 3',5'-Cyclic AMP => AMP. 3',5'-Cyclic AMP + H2O <=> AMP (R00191, EC 3.1.4.53). Catalysed by 3',5'-cyclic-AMP phosphodiesterase: APT61_03615, APT61_11265.
* ATP => dATP. ATP + Formate <=> dATP + CO2 + H2O (R11634, EC 1.1.98.6). Catalysed by ribonucleoside-triphosphate reductase (formate): APT61_19950.
* GMP => IMP. IMP + Ammonia + NADP+ <=> GMP + NADPH + H+ (R01134, EC 1.7.1.7). Catalysed by GMP reductase: APT61_18545.
* GMP <=> Guanosine. ATP + Guanosine <=> ADP + GMP (R01228, EC 2.7.1.73). Catalysed by inosine kinase: APT61_17100.
* Guanine => GMP. GMP + Diphosphate <=> Guanine + 5-Phospho-alpha-D-ribose 1-diphosphate (R01229, EC 2.4.2.22, 2.4.2.8). Catalysed by hypoxanthine phosphoribosyltransferase: APT61_18430; xanthine phosphoribosyltransferase: APT61_17940.
* dGTP => dGMP. dGTP + H2O <=> dGMP + Diphosphate (R01855, EC 3.6.1.-). Catalysed by XTP/dITP diphosphohydrolase: APT61_03960.
* dGMP <=> Deoxyguanosine. dGMP + H2O <=> Deoxyguanosine + Orthophosphate (R01968, EC 3.1.3.5, 3.1.3.89). Catalysed by 5'-nucleotidase: APT61_16280; 5'/3'-nucleotidase: surE; 5'-deoxynucleotidase: APT61_06815; 5'-nucleotidase / UDP-sugar diphosphatase: ushA.
* dGMP <=> dGDP. ATP + dGMP <=> ADP + dGDP (R02090, EC 2.7.4.8). Catalysed by guanylate kinase: gmk.
* N6-Succino-2-amino-2'-deoxyadenylate => dZMP. N6-Succino-2-amino-2'-deoxyadenylate <=> dZMP + Fumarate (R12851, EC 4.3.2.2). Catalysed by adenylosuccinate lyase: APT61_13805.
* dZMP => dZDP. dZMP + ATP <=> dZDP + ADP (R12852, EC 2.7.4.8). Catalysed by guanylate kinase: gmk.
* dZDP => dZTP. dZDP + ATP <=> dZTP + ADP (R12853, EC 2.7.4.6). Catalysed by nucleoside-diphosphate kinase: APT61_06000.
* Deoxyguanosine <=> Guanine. Deoxyguanosine + Orthophosphate <=> Guanine + 2-Deoxy-D-ribose 1-phosphate (R01969, EC 2.4.2.1). Catalysed by purine-nucleoside phosphorylase: deoD.
* dGTP => Deoxyguanosine. dGTP + H2O <=> Deoxyguanosine + Triphosphate (R01856, EC 3.1.5.1). Catalysed by dGTPase: dgt (APT61_18295).
* GTP => GMP. GTP + H2O <=> GMP + Diphosphate (R00426, EC 3.6.1.9). Catalysed by nucleoside triphosphate diphosphatase: mazG.
* GTP => Guanosine 3'-diphosphate 5'-triphosphate. ATP + GTP <=> AMP + Guanosine 3'-diphosphate 5'-triphosphate (R00429, EC 2.7.6.5). Catalysed by GTP pyrophosphokinase: relA (APT61_04620); GTP diphosphokinase / guanosine-3',5'-bis(diphosphate) 3'-diphosphatase: APT61_21745.
* Guanosine 3'-diphosphate 5'-triphosphate <=> Guanosine 3',5'-bis(diphosphate). Guanosine 3'-diphosphate 5'-triphosphate + H2O <=> Guanosine 3',5'-bis(diphosphate) + Orthophosphate (R03409, EC 3.6.1.11, 3.6.1.40). Catalysed by exopolyphosphatase / guanosine-5'-triphosphate,3'-diphosphate pyrophosphatase: APT61_00830, APT61_06125.
* Guanosine 3',5'-bis(diphosphate) <=> GDP. Guanosine 3',5'-bis(diphosphate) + H2O <=> GDP + Diphosphate (R00336, EC 3.1.7.2). Catalysed by GTP diphosphokinase / guanosine-3',5'-bis(diphosphate) 3'-diphosphatase: APT61_21745.
* GTP => 3',5'-Cyclic GMP. GTP <=> 3',5'-Cyclic GMP + Diphosphate (R00434, EC 4.6.1.1). Catalysed by adenylate cyclase, class 1: cyaA.
* GTP => dGTP. GTP + Formate <=> dGTP + CO2 + H2O (R11633, EC 1.1.98.6). Catalysed by ribonucleoside-triphosphate reductase (formate): APT61_19950.
* ITP => IDP. ITP + H2O <=> IDP + Orthophosphate (R00719, EC 3.6.1.73). Catalysed by inosine/xanthosine triphosphatase: yjjX (APT61_19095).
* IDP <=> ITP. ATP + IDP <=> ADP + ITP (R00722, EC 2.7.4.6). Catalysed by nucleoside-diphosphate kinase: APT61_06000.
* ITP => IMP. ITP + H2O <=> IMP + Diphosphate (R00720, EC 3.6.1.66). Catalysed by XTP/dITP diphosphohydrolase: APT61_03960; nucleoside triphosphate diphosphatase: mazG.
* ADP-ribose => D-Ribose 5-phosphate. ADP-ribose + H2O <=> AMP + D-Ribose 5-phosphate (R01054, EC 3.6.1.13, 3.6.1.-). Catalysed by ADP-ribose diphosphatase: nudF (APT61_03605); ADP compounds hydrolase: nudE (APT61_01770).
* alpha-D-Ribose 1-phosphate <=> D-Ribose 5-phosphate (R01057, EC 5.4.2.2, 5.4.2.7). Catalysed by phosphoglucomutase: APT61_16215; phosphopentomutase: APT61_19145.
* XTP => Xanthosine 5'-phosphate. XTP + H2O <=> Xanthosine 5'-phosphate + Diphosphate (R02720, EC 3.6.1.66). Catalysed by XTP/dITP diphosphohydrolase: APT61_03960.
* dIDP <=> dITP. ATP + dIDP <=> ADP + dITP (R03530, EC 2.7.4.6). Catalysed by nucleoside-diphosphate kinase: APT61_06000.
* dITP => 2'-Deoxyinosine 5'-phosphate. dITP + H2O <=> 2'-Deoxyinosine 5'-phosphate + Diphosphate (R03531, EC 3.6.1.66). Catalysed by XTP/dITP diphosphohydrolase: APT61_03960.
* 2',3'-Cyclic AMP => 3'-AMP. 2',3'-Cyclic AMP + H2O <=> 3'-AMP (R03537, EC 3.1.4.16). Catalysed by 2',3'-cyclic-nucleotide 2'-phosphodiesterase / 3'-nucleotidase: cpdB (APT61_20120).
* 3'-AMP => Adenosine. 3'-AMP + H2O <=> Adenosine + Orthophosphate (R01562, EC 3.1.3.6). Catalysed by 2',3'-cyclic-nucleotide 2'-phosphodiesterase / 3'-nucleotidase: cpdB; 5'/3'-nucleotidase: surE.
* 2',3'-Cyclic GMP => Guanosine 3'-phosphate. 2',3'-Cyclic GMP + H2O <=> Guanosine 3'-phosphate (R05135, EC 3.1.4.16). Catalysed by 2',3'-cyclic-nucleotide 2'-phosphodiesterase / 3'-nucleotidase: cpdB.
* Guanosine 3'-phosphate => Guanosine. Guanosine 3'-phosphate + H2O <=> Guanosine + Orthophosphate (R02148, EC 3.1.3.6). Catalysed by 2',3'-cyclic-nucleotide 2'-phosphodiesterase / 3'-nucleotidase: cpdB; 5'/3'-nucleotidase: surE.
* Sulfate => Adenylyl sulfate. ATP + Sulfate <=> Diphosphate + Adenylyl sulfate (R00529, EC 2.7.7.4). Catalysed by sulfate adenylyltransferase subunit 1: cysN (APT61_04700); sulfate adenylyltransferase subunit 2: APT61_04695.
* Adenylyl sulfate => 3'-Phosphoadenylyl sulfate. ATP + Adenylyl sulfate <=> ADP + 3'-Phosphoadenylyl sulfate (R00509, EC 2.7.1.25). Catalysed by adenylylsulfate kinase: APT61_04705.

Name of this pathway: Purine metabolism - Leclercia adecarboxylata
KEGG pathway lax00230
Class: Metabolism > Nucleotide metabolism

Modules complete in this genome
* De novo purine biosynthesis, PRPP + glutamine => IMP (M00048)
* Adenine ribonucleotide biosynthesis, IMP => ADP,ATP (M00049)
* Guanine ribonucleotide biosynthesis, IMP => GDP,GTP (M00050)
* Deoxyribonucleotide biosynthesis, ADP/GDP/CDP/UDP => dATP/dGTP/dCTP/dUTP (M00053)
* PRPP biosynthesis, ribose-5P => PRPP (M00005)
* Adenine ribonucleotide degradation, AMP => Urate (M00958)
